Coenzyme metabolism > chlorophyll metabolism > chlorophyll biosynthesis > magnesium-chelatase complex > component CHLH
Oryza brachyantha, MapMan bin assignment (PLAZA 5.0)

Identifier: 7.13.1.1.2
Parent bin: Coenzyme metabolism > chlorophyll metabolism > chlorophyll biosynthesis > magnesium-chelatase complex

Genes assigned to this bin (1):
- LOC102717356 (magnesium-chelatase subunit ChlH, chloroplastic)
